RNA biosynthesis > DNA-dependent RNA polymerase (Pol) complexes > Pol III catalytic components > subunit 1
Ananas comosus, MapMan bin assignment (PLAZA 5.0)

Identifier: 15.1.3.1
Parent bin: RNA biosynthesis > DNA-dependent RNA polymerase (Pol) complexes > Pol III catalytic components

Genes assigned to this bin (1):
- Aco007023
